Lysine biosynthesis - Pelagerythrobacter marinus
KEGG pathway pmas00300
Organism: Pelagerythrobacter marinus (Prokaryotes > Bacteria > Alphaproteobacteria > Pelagerythrobacter)
Derived from the reference map by orthology, which does not show that the pathway is active here.
Only part of this genome's gene assignments is listed here.
Class: Metabolism > Amino acid metabolism

[Lysine biosynthesis, succinyl-DAP pathway, aspartate => lysine (module M00016, complete in this genome)]
Step 1: L-Aspartate => 4-Phospho-L-aspartate. ATP + L-Aspartate <=> ADP + 4-Phospho-L-aspartate (R00480, EC 2.7.2.4). Catalysed by aspartate kinase: NCF86_10835.
Step 2: 4-Phospho-L-aspartate => L-Aspartate 4-semialdehyde. L-Aspartate 4-semialdehyde + Orthophosphate + NADP+ <=> 4-Phospho-L-aspartate + NADPH + H+ (R02291, EC 1.2.1.11). Catalysed by aspartate-semialdehyde dehydrogenase: NCF86_06765.
Step 3: L-Aspartate 4-semialdehyde => (2S,4S)-4-Hydroxy-2,3,4,5-tetrahydrodipicolinate. L-Aspartate 4-semialdehyde + Pyruvate <=> (2S,4S)-4-Hydroxy-2,3,4,5-tetrahydrodipicolinate + H2O (R10147, EC 4.3.3.7). Catalysed by 4-hydroxy-tetrahydrodipicolinate synthase: dapA (NCF86_07520).
Step 4: (2S,4S)-4-Hydroxy-2,3,4,5-tetrahydrodipicolinate => 2,3,4,5-Tetrahydrodipicolinate. 2,3,4,5-Tetrahydrodipicolinate + NAD+ + H2O <=> (2S,4S)-4-Hydroxy-2,3,4,5-tetrahydrodipicolinate + NADH + H+ (R04198, EC 1.17.1.8). Catalysed by 4-hydroxy-tetrahydrodipicolinate reductase: dapB (NCF86_00020). Alternatively: 2,3,4,5-Tetrahydrodipicolinate + NADP+ + H2O <=> (2S,4S)-4-Hydroxy-2,3,4,5-tetrahydrodipicolinate + NADPH + H+ (R04199, EC 1.17.1.8). Catalysed by 4-hydroxy-tetrahydrodipicolinate reductase: dapB.
Step 5: 2,3,4,5-Tetrahydrodipicolinate => N-Succinyl-2-L-amino-6-oxoheptanedioate. Succinyl-CoA + 2,3,4,5-Tetrahydrodipicolinate + H2O <=> CoA + N-Succinyl-2-L-amino-6-oxoheptanedioate (R04365, EC 2.3.1.117). Catalysed by 2,3,4,5-tetrahydropyridine-2,6-dicarboxylate N-succinyltransferase: dapD (NCF86_01050).
Step 6: N-Succinyl-2-L-amino-6-oxoheptanedioate <=> N-Succinyl-LL-2,6-diaminoheptanedioate. N-Succinyl-LL-2,6-diaminoheptanedioate + 2-Oxoglutarate <=> N-Succinyl-2-L-amino-6-oxoheptanedioate + L-Glutamate (R04475, EC 2.6.1.17). Catalysed by acetylornithine/N-succinyldiaminopimelate aminotransferase: NCF86_12100.
Step 7: N-Succinyl-LL-2,6-diaminoheptanedioate => LL-2,6-Diaminoheptanedioate. N-Succinyl-LL-2,6-diaminoheptanedioate + H2O <=> Succinate + LL-2,6-Diaminoheptanedioate (R02734, EC 3.5.1.18). Catalysed by succinyl-diaminopimelate desuccinylase: dapE (NCF86_00030).
Step 8: LL-2,6-Diaminoheptanedioate <=> meso-2,6-Diaminoheptanedioate (R02735, EC 5.1.1.7). Catalysed by diaminopimelate epimerase: dapF (NCF86_06230).
Step 9: meso-2,6-Diaminoheptanedioate => L-Lysine. meso-2,6-Diaminoheptanedioate <=> L-Lysine + CO2 (R00451, EC 4.1.1.20). Catalysed by diaminopimelate decarboxylase: lysA (NCF86_07775), NCF86_08245.

[Further reactions]
* meso-2,6-Diaminoheptanedioate => UDP-N-acetylmuramoyl-L-alanyl-gamma-D-glutamyl-meso-2,6-diaminopimelate. ATP + UDP-N-acetylmuramoyl-L-alanyl-D-glutamate + meso-2,6-Diaminoheptanedioate <=> ADP + Orthophosphate + UDP-N-acetylmuramoyl-L-alanyl-gamma-D-glutamyl-meso-2,6-diaminopimelate (R02788, EC 6.3.2.13). Catalysed by UDP-N-acetylmuramoyl-L-alanyl-D-glutamate--2,6-diaminopimelate ligase: NCF86_02220.
* UDP-N-acetylmuramoyl-L-alanyl-gamma-D-glutamyl-meso-2,6-diaminopimelate => UDP-N-acetylmuramoyl-L-alanyl-D-glutamyl-6-carboxy-L-lysyl-D-alanyl-D-alanine. ATP + UDP-N-acetylmuramoyl-L-alanyl-gamma-D-glutamyl-meso-2,6-diaminopimelate + D-Alanyl-D-alanine <=> ADP + Orthophosphate + UDP-N-acetylmuramoyl-L-alanyl-D-glutamyl-6-carboxy-L-lysyl-D-alanyl-D-alanine (R04617, EC 6.3.2.10). Catalysed by UDP-N-acetylmuramoyl-tripeptide--D-alanyl-D-alanine ligase: NCF86_02225.
* L-Homoserine <=> L-Aspartate 4-semialdehyde. L-Homoserine + NAD+ <=> L-Aspartate 4-semialdehyde + NADH + H+ (R01773, EC 1.1.1.3). Catalysed by homoserine dehydrogenase: NCF86_12225.
* L-Homoserine <=> L-Aspartate 4-semialdehyde. L-Homoserine + NADP+ <=> L-Aspartate 4-semialdehyde + NADPH + H+ (R01775, EC 1.1.1.3). Catalysed by homoserine dehydrogenase: NCF86_12225.

[Modules complete in this genome]
* Lysine biosynthesis, succinyl-DAP pathway, aspartate => lysine (M00016)
